# A6IYU0
Organism: Rattus norvegicus (translated from human by orthology)
Identifier: A6IYU0

Regulation collected from pathway and interaction resources:
- Binding partners, no direction known: Hsp90ab1 [HINT, IntAct, Lit-BM-17; PMID 32707033, 22939624]